CTP biosynthesis via de novo pathway in Phoenix dactylifera

Class: Pyrimidine metabolism. Proteins placed by automatic annotation (unreviewed entries).

Sub-pathway: CTP from UDP
Step 2 of 2: CTP synthase (glutamine hydrolyzing) (EC 6.3.4.2). Genes: LOC103704995 (A0A8B7BWI8), LOC103712634 (A0A8B7CES8), LOC103713326 (A0A8B7CFU7), LOC103702984 (A0A8B8J1S5), LOC120103741 (A0A8B9AEE3), LOC103708317 (A0A8B9AK89), LOC120112743 (A0A8B9ANV0)
  UTP + L-glutamine + ATP + H2O = CTP + L-glutamate + ADP + phosphate + 2 H(+) [RHEA:26426]

Not placed at a step:
Other members. Genes: LOC103703154 (A0A8B7BRW9), LOC103723839 (A0A8B7D4N2), LOC103697738 (A0A8B9AZH4)
